pelargonidin conjugates biosynthesis

Organism: Oryza glaberrima
Source: OglaberrimaCyc enzyme list, placed on PMN pathways by enzyme name (computationally predicted pathway/genome database)

Reactions in order:
1. UDP-β-L-rhamnose + pelargonidin-3-O-β-D-glucoside => pelargonidin-3-O-rutinoside + UDP + H+ (EC 2.4.1.-; RXN-7830)
   no enzyme is linked to this step in the database
2. UDP-α-D-glucose + pelargonidin-3-O-rutinoside => pelargonidin-3-O-rutinoside-5-O-β-D-glucoside + UDP + H+ (EC 2.4.1.116; RXN-7832)
   no enzyme is linked to this step in the database
3. pelargonidin-3-O-β-D-glucoside + UDP-α-D-glucose => pelargonidin-3,5-di-O-β-D-glucoside + UDP (EC 2.4.1; RXN-7828)
   no enzyme is linked to this step in the database
4. pelargonidin-3-O-β-D-glucoside + malonyl-CoA => pelargonidin-3-O-(6-O-malonyl-β-D-glucoside) + coenzyme A (EC 2.3.1.171; RXN-7834)
   enzyme: pelargonidin 3-O-glucoside 6\"-O-malonyltransferase, encoded by ORGLA02G0147300
5. pelargonidin-3-O-β-D-glucoside + (E)-caffeoyl-CoA => pelargonidin 3-O-β-D-caffeoylglucoside + pelargonidin 3-O-β-D-caffeoylglucoside + coenzyme A (EC 2.3.1; RXN-7997)
   no enzyme is linked to this step in the database
6. (E)-4-coumaroyl-CoA + pelargonidin-3-O-β-D-glucoside => pelargonidin 3-O-β-D-p-coumaroylglucoside + coenzyme A (EC 2.3.1.-; RXN-7998)
   no enzyme is linked to this step in the database

Genes (1): ORGLA02G0147300

Identifier: PWY-5139
Pathway class: Anthocyanin Biosynthesis
Part of: superpathway of anthocyanin biosynthesis (from pelargonidin 3-O-glucoside)
Linked pathways: pelargonidin-3,5-di-O-β-D-glucoside -> salvianin biosynthesis
Expected taxonomic range: Magnoliopsida
Expected taxonomic range: Magnoliopsida
References: PMID 10066805, 10845463, 12481098, 11905966, 751641, 680134

Summary (from the reference record of this pathway):
General background: Anthocyanins are produced in two distinguished sets of reactions, the first one (early-stage) leading to the first stable anthocyanidin, i.e. anthocyanidin-3-O-glucosides (anthocyanin biosynthesis) and the second one (late-stage) comprising further modification of those compounds such as glycosylation, acylation and methylation (this pathway). These late-stage reactions are concerned with fine adjustment for a variety of floral color which is diverse and less understood than the steps involved in the early-stage reactions [PMID 10066805] [PMID 10845463]. The decoration of pelargonidin (this pathway) is typical for a variety of plants such as Perilla frutescens, Verbena hybrida, Silene dioica [PMID 10066805] and Dahlia variabilis [PMID 12481098]. Many of the above mentioned plants are characterized by anthocyanins that are intermediately 5-O-glucosylated. About the pathway: All the modifications of the anthocyanidin-3-O-glucosides contribute to the stability of the anthocyanins and/or the refinement of the colors which appear in flowers and fruits. The 5-O-glucosylation of anthocyanidin-3-O-glucosides, catalyzed by the anthocyanin 5-O-glucosyltransferase (5-GT) does not significantly change the color of anthocyanins but is important for further modification of anthocyanin molecules [PMID 11905966] [PMID 10066805]. It has been discussed that these modifications increase the stability and color variation towards purple hues by inter- and intramolecular stacking of the anthocyanins with polyphenols. A significant contribution to intensification of color and color shift towards blue is accomplished by aromatic acylation with hydroxycinnamic acids of the anthocyanin molecules due to a bathochromic shift. The enzyme catalyzing this step, anthocyanin 3-O-glucoside-6"-O-acyltransferase has been characterized in Perilla frutescens [PMID 10845463]. The exact metabolic succession of aromatic acylation (C-ring 3-position, A-ring 5-position) of the anthocyanin glucosides (mono-, diglucoside) is not known and may depend on the species involved (compare salvianin biosynthesis and gentiodelphin biosynthesis). The other type of acylation that commonly contributes to furnish anthocyanins and many other secondary metabolites, i.e. aliphatic acylation, such as malonylation is thought to enhance pigment solubility in water, protect the anthocyanins from enzymatic degradation and facilitates the uptake of anthocyanins into vacuoles. The malonylation of anthocyanins, for instance catalyzed by the anthocyanidin 3-O-glucoside-6"-O-malonyltransferase [PMID 12481098] generally occurs under strict regiocontrol during the late stage of their biosynthesis. Other modifications of the anthocyanins involve further glycosylations catalyzed by anthocyanidin 3-O-glucoside-6"-O-rhamnosyltransferase and anthocyanidin 3-O-rutinoside-5-O-glucosyltransferase [PMID 751641]. Rhamnosylation appears to be a frequent step altering the structure of compounds and the nucleoside has been shown to be produced in plants, e.g. in red campion [PMID 680134].
